Organism: Cucumis sativus L.
Source: MapMan bin assignment (PLAZA 5.0)

Component Pex2 (1):
CsaV3_3G023830

Component Pex10 (1):
CsaV3_4G036010

MapMan bin: Protein translocation > peroxisome > importomer translocation system > receptor polyubiquitination system
Identifier: 23.4.1.4
Parent bin: Protein translocation > peroxisome > importomer translocation system
Child terms with annotated genes: Protein translocation > peroxisome > importomer translocation system > receptor polyubiquitination system > component Pex2 (1); Protein translocation > peroxisome > importomer translocation system > receptor polyubiquitination system > component Pex10 (1)
